Ulk2
Organism: Rattus norvegicus (translated from human by orthology)
Modification: phosphorylation

Substrates and sites (the sources may list a subunit or partner of the modifying enzyme):
Becn1: Ser14 [PhosphoSite]
Fbp1: Ser63 [SIGNOR; PMID 27153534]; Ser88 [SIGNOR; PMID 27153534]
NP+001127971: Ser859 [PhosphoSite]
Pik3c3: Ser249 [PhosphoSite]
Sting1: Ser366 [PhosphoSite, REACH, Sparser; PMID 24119841, 29312299]